# Folate transport and metabolism - Cellvibrio japonicus
KEGG pathway cja04981
Organism: Cellvibrio japonicus (Prokaryotes > Bacteria > other Gammaproteobacteria > Cellvibrio)
Projected from a reference pathway through KEGG orthologs, so not all of it need apply to this organism.
Class: Organismal Systems > Digestive system

## Genes
- CJA_0289: 5-formyltetrahydrofolate cyclo-ligase family protein [K01934; EC 6.3.3.2]
- folA (CJA_0469): dihydrofolate reductase [K00287; EC 1.5.1.3]
- glyA (CJA_2703): serine hydroxymethyltransferase [K00600; EC 2.1.2.1]
- thyA (CJA_0468): thymidylate synthase [K00560; EC 2.1.1.45]
- metH (CJA_2542): methionine synthase [K00548; EC 2.1.1.13]
